MapMan bin: Cell wall organisation > hemicellulose > xyloglucan > biosynthesis > 1,4-beta-glucan synthase (CSLC)
Species: Lonicera japonica
Database: MapMan bin assignment (PLAZA 5.0)
Identifier: 21.2.1.1.1
Parent bin: Cell wall organisation > hemicellulose > xyloglucan > biosynthesis

Genes assigned to this bin (6):
Lj1A95T45 Lj4A751T48 Lj4A76T65 Lj7C409T17 Lj7C747T9 Lju41C32T2
